# Protein modification > lipidation > glycophosphatidylinositol (GPI) anchor addition > GPI transamidase complex > component PIG-K

Organism: Digitaria exilis
Source: MapMan bin assignment (PLAZA 5.0)

Genes assigned to this bin (2):
- Dexi1B01G0009020
- Dexi1A01G0009380

Identifier: 18.3.4.2.1
Parent bin: Protein modification > lipidation > glycophosphatidylinositol (GPI) anchor addition > GPI transamidase complex
